Organism: Frateuria aurantia DSM 6220, genome GCF_000242255.2 (Gammaproteobacteria); 7 of 10 orthologous groups of one pathway present.

- ThrA, Homoserine dehydrogenase (COG0460; EC 1.1.1.3): FRAAU_RS05595 (WP_014402595.1, 362 aa), FRAAU_RS15760 (WP_014404517.1, 382 aa)
- MetC, Cystathionine gamma-synthase (COG0626; EC 2.5.1.48): FRAAU_RS05590 (WP_014402594.1, 395 aa), FRAAU_RS14035 (WP_014404176.1, 388 aa)
- MET2, Homoserine O-acetyltransferase (COG2021; EC 2.3.1.31): FRAAU_RS05175 (WP_014402516.1, 367 aa), FRAAU_RS05585 (WP_245546440.1, 336 aa)
- MetE, Methionine synthase II (cobalamin-independent) (COG0620; EC 2.1.1.14): FRAAU_RS01750 (WP_014401851.1, 756 aa)
- MetH1, Methionine synthase I (cobalamin-dependent), methyltransferase domain (COG0646; EC 2.1.1.13): FRAAU_RS09360 (WP_014403288.1, 358 aa)
- MetH2, Methionine synthase I, cobalamin-binding domain (COG1410; EC 2.1.1.13): FRAAU_RS09365 (WP_014403289.1, 895 aa)
- MetK, S-adenosylmethionine synthetase (COG0192; EC 2.5.1.6): FRAAU_RS01745 (WP_014401850.1, 405 aa)
Not found in this genome: MetA (COG1897), MET17 (COG2873), MetK2 (COG1812)

Pathway or system: Methionine biosynthesis.
